# Carbohydrate metabolism > nucleotide sugar biosynthesis > UDP-D-galacturonic acid biosynthesis > UDP-D-glucuronic acid 4-epimerase

Organism: Tarenaya hassleriana
Source: MapMan bin assignment (PLAZA 5.0)

Genes assigned to this bin (8):
THA.LOC104801479, THA.LOC104803522, THA.LOC104804801, THA.LOC104808695, THA.LOC104813267, THA.LOC104813858, THA.LOC104814110, THA.LOC104817244

Identifier: 3.13.4.1
Parent bin: Carbohydrate metabolism > nucleotide sugar biosynthesis > UDP-D-galacturonic acid biosynthesis
